Alternate Carbon Metabolism in Halanaerobium praevalens DSM 2228
Subsystem of EMBL GEMs Halanaerobium praevalens DSM 2228, a genome-scale metabolic model of Halanaerobium praevalens DSM 2228. It holds 64 reactions and 62 genes.
The model file names no subsystems; reactions are grouped by the subsystem or pathway that their identifiers have in BiGG, VMH, KEGG or MetaCyc, so a group may be only a fragment of its pathway.

1. S-Propane-1,2-diol facilitated transport (12PPDt)
   (S)-Propane-1,2-diol [extracellular space] <=> (S)-Propane-1,2-diol [cytosol]

2. Lacaldehyde reductase (S-propane-1,2-diol forming) (LCARS), EC 1.1.1.77
   H+ + L-Lactaldehyde + NADH <=> (S)-Propane-1,2-diol + NAD+  (cytosol)
   Genes: WP_014552483.1

3. Arabinose-5-phosphate isomerase (A5PISO), EC 5.3.1.13
   D-Ribulose 5-phosphate <=> D-Arabinose 5-phosphate  (cytosol)
   Genes: WP_014552446.1

4. Acetyl-CoA:acetoacetyl-CoA transferase (ACACCT), EC 2.8.3.8
   Acetoacetate + Acetyl-CoA => Acetoacetyl-CoA + Acetate  (cytosol)
   Genes: WP_014553702.1 and WP_014553703.1

5. N-acetylmuramate 6-phosphate hydrolase (ACM6PH), EC 4.2.1.126
   N-acetylmuramate 6-phosphate + H2O => N-Acetyl-D-glucosamine 6-phosphate + D-Lactate  (cytosol)

6. N-acetylglucosamine-6-phosphate deacetylase (AGDC), EC 3.5.1.25
   N-Acetyl-D-glucosamine 6-phosphate + H2O => Acetate + D-Glucosamine 6-phosphate  (cytosol)
   Genes: WP_014552411.1 or WP_014552557.1

7. Glucosamine-6-phosphate deaminase (G6PDA), EC 3.5.99.6
   D-Glucosamine 6-phosphate + H2O => D-Fructose 6-phosphate + Ammonium  (cytosol)
   Genes: WP_014552556.1 or WP_014552792.1

8. Mannose-6-phosphate isomerase (MAN6PI), EC 5.3.1.8
   D-Mannose 6-phosphate <=> D-Fructose 6-phosphate  (cytosol)
   Genes: WP_014552662.1

9. N-acetylmannosamine 6-phosphate epimerase (AMANAPEr), EC 5.1.3.9
   N-Acetyl-D-mannosamine 6-phosphate <=> N-Acetyl-D-glucosamine 6-phosphate  (cytosol)

10. N-Acetylneuraminate lyase (ACNML), EC 4.1.3.3
   N-Acetylneuraminate => N-Acetyl-D-mannosamine + Pyruvate  (cytosol)

11. N-acetyl-D-mannosamine kinase (AMANK), EC 2.7.1.60
   N-Acetyl-D-mannosamine + ATP => N-Acetyl-D-mannosamine 6-phosphate + ADP + H+  (cytosol)
   Genes: WP_014552774.1

12. Adenosine hydrolase (ADNUC), EC 3.2.2.8
   Adenosine + H2O => Adenine + D-Ribose  (cytosol)
   Genes: WP_014552587.1

13. Ribokinase (RBK), EC 2.7.1.15
   ATP + D-Ribose => ADP + H+ + Alpha-D-Ribose 5-phosphate  (cytosol)
   Genes: WP_014553307.1

14. Phosphopentomutase (PPM), EC 5.4.2, 5.4.2.2, 5.4.2.7
   Alpha-D-Ribose 1-phosphate <=> Alpha-D-Ribose 5-phosphate  (cytosol)
   Genes: WP_014553450.1 or WP_014553465.1 or WP_014553950.1

15. Alcohol dehydrogenase (methanol) (ALCD1), EC 1.1.1.244
   Methanol + NAD+ <=> Formaldehyde + H+ + NADH  (cytosol)

16. Alcohol dehydrogenase (butanol) (ALCD4), EC 1.1.1, 1.1.1.-
   NAD+ + Butanol <=> Butanal + H+ + NADH  (cytosol)

17. Allantoate amidohydrolase (ALLTAMH), EC 3.5.3.9
   Allantoate + 2 H+ + 2 H2O => CO2 + 2 Ammonium + (-)-Ureidoglycolate  (cytosol)
   Genes: WP_014553455.1

18. L-fucose isomerase (ARABDI), EC 5.3.1.3
   D Arabinose <=> D-Ribulose  (cytosol)
   Genes: WP_014553210.1

19. Acetyl-CoA:butyrate-CoA transferase (BUTCT), EC 2.8.3.8
   Acetyl-CoA + Butyrate (n-C4:0) => Acetate + Butanoyl-CoA  (cytosol)
   Genes: WP_014553702.1 and WP_014553703.1

20. 3,5-cyclic-nucleotide phosphodiesterase (CDGUNPD)
   H2O + Cyclic diguanosine monophosphate => H+ + 5-Phosphoguanylyl(3->5)guanosine  (cytosol)
   Genes: WP_014552250.1 or WP_014552353.1 or WP_014552365.1 or WP_014552421.1 or WP_014552632.1 or WP_014552660.1 or WP_014552955.1 or WP_014553043.1 or WP_014553553.1 or WP_014554025.1

21. Cytidine hydrolase (CYTDH), EC 3.2.2.8
   Cytidine + H2O => Cytosine + D-Ribose  (cytosol)
   Genes: WP_014552587.1 or WP_014553972.1

22. Diacetylchitobiose-6-phosphate hydrolase (DC6PH)
   Diacetylchitobiose-6-phosphate + H2O => N-Acetyl-D-glucosamine + N-Acetyl-D-glucosamine 6-phosphate  (cytosol)

23. 2-dehydro-3-deoxygluconokinase (DDGLK), EC 2.7.1.45
   2-Dehydro-3-deoxy-D-gluconate + ATP => 2-Dehydro-3-deoxy-D-gluconate 6-phosphate + ADP + H+  (cytosol)
   Genes: WP_014553054.1

24. Deoxyribokinase (DRBK), EC 2.7.1.15
   ATP + Deoxyribose => 2-Deoxy-D-ribose 5-phosphate + ADP + H+  (cytosol)
   Genes: WP_014553307.1

25. Deoxyribose-phosphate aldolase (DRPA), EC 4.1.2.4
   2-Deoxy-D-ribose 5-phosphate => Acetaldehyde + Glyceraldehyde 3-phosphate  (cytosol)
   Genes: WP_014552292.1 or WP_014552851.1

26. Tagatose-bisphosphate aldolase (TGBPA), EC 4.1.2.40
   D-Tagatose 1,6-biphosphate <=> Dihydroxyacetone phosphate + Glyceraldehyde 3-phosphate  (cytosol)

27. Alkaline phosphatase (ALKP), EC 3.1.3.2
   Dihydroxyacetone phosphate + H2O => Dihydroxyacetone + Phosphate  (cytosol)
   Genes: WP_083787831.1

28. Glycerol-3-phosphate dehydrogenase (NADP) (G3PD2), EC 1.1.1.94
   Glycerol 3-phosphate + NADP+ <=> Dihydroxyacetone phosphate + H+ + NADPH  (cytosol)
   Genes: WP_014552975.1

29. Phosphopentomutase 2 (deoxyribose) (PPM2), EC 5.4.2.7
   2-Deoxy-D-ribose 1-phosphate <=> 2-Deoxy-D-ribose 5-phosphate  (cytosol)
   Genes: WP_014553950.1

30. Beta-fructofuranosidase (FFSD), EC 3.2.1.26
   H2O + Sucrose 6-phosphate => D-Fructose + D-Glucose 6-phosphate  (cytosol)
   Genes: WP_014553666.1

31. Hexokinase (D-fructose:ATP) (HEX7), EC 2.7.1.4
   ATP + D-Fructose => ADP + D-Fructose 6-phosphate + H+  (cytosol)
   Genes: WP_014552680.1

32. Phosphoglucomutase (PGMT), EC 5.4.2.5
   D-Glucose 1-phosphate <=> D-Glucose 6-phosphate  (cytosol)
   Genes: WP_014552784.1 or WP_014553450.1 or WP_014553465.1 or WP_014553791.1

33. Fructose-1-phosphate kinase (FRUK), EC 2.7.1.56
   ATP + D-Fructose 1-phosphate => ADP + D-Fructose 1,6-bisphosphate + H+  (cytosol)
   Genes: WP_014553459.1 or WP_014554098.1

34. A-galactosidase (melibiose) (GALS3), EC 3.2.1.22
   H2O + Melibiose => D-Galactose + D-Glucose  (cytosol)

35. Galactokinase (GALKr), EC 2.7.1.6
   ATP + D-Galactose <=> ADP + Alpha-D-Galactose 1-phosphate + H+  (cytosol)
   Genes: WP_014553479.1

36. Galactitol-1-phosphate dehydrogenase (GLTPD), EC 1.1.1.251, 1.1.1.
   Galactitol 1-phosphate + NAD+ <=> H+ + NADH + D-Tagatose 6-phosphate  (cytosol)

37. Phosphofructokinase (PFK_2), EC 2.7.1.56
   ATP + D-Tagatose 6-phosphate => ADP + H+ + D-Tagatose 1,6-biphosphate  (cytosol)
   Genes: WP_014552562.1 or WP_014553723.1

38. Glycerol kinase (GLYK), EC 2.7.1.30
   ATP + Glycerol => ADP + Glycerol 3-phosphate + H+  (cytosol)
   Genes: WP_014552206.1

39. 3-hydroxyadipyl-CoA dehydrogenase (NAD+) (HADPCOADH3), EC 1.1.1.35
   (3S)-3-Hydroxyadipyl-CoA + NAD+ <=> H+ + NADH + 3-Oxoadipyl-CoA  (cytosol)

40. Hydroxypyruvate reductase (NADH) (HPYRRx), EC 1.1.1.81
   H+ + Hydroxypyruvate + NADH => (R)-Glycerate + NAD+  (cytosol)
   Genes: WP_014552237.1 or WP_014552505.1

41. Tartronate semialdehyde reductase (TRSARr), EC 1.1.1.60
   2-Hydroxy-3-oxopropanoate + H+ + NADH <=> (R)-Glycerate + NAD+  (cytosol)

42. Acetyl-CoA:hexanoate-CoA transferase (HXCT), EC 2.8.3.8
   Acetyl-CoA + Hexanoate (n-C6:0) => Acetate + Hexanoyl-CoA (n-C6:0CoA)  (cytosol)
   Genes: WP_014553702.1 and WP_014553703.1

43. Ketoinositol reductase (INOSR)
   Myo-Inositol + NADP+ <=> H+ + NADPH + 2-Inosose  (cytosol)
   Genes: WP_014554028.1

44. B-galactosidase (LACZ), EC 3.2.1.23
   H2O + Lactose => D-Galactose + D-Glucose  (cytosol)
   Genes: WP_050755990.1

45. Maltodextrin glucosidase (maltoheptaose) (MLTG5), EC 3.2.1.20
   H2O + Maltoheptaose => D-Glucose + Maltohexaose  (cytosol)
   Genes: WP_014552408.1

46. Maltodextrin glucosidase (maltohexaose) (MLTG4), EC 3.2.1.20
   H2O + Maltohexaose => D-Glucose + Maltopentaose  (cytosol)
   Genes: WP_014552408.1

47. Maltodextrin glucosidase (maltopentaose) (MLTG3), EC 3.2.1.74
   H2O + Maltopentaose => D-Glucose + Maltotetraose  (cytosol)
   Genes: WP_014552408.1

48. Maltodextrin glucosidase (maltotetraose) (MLTG2)
   H2O + Maltotetraose => D-Glucose + Maltotriose  (cytosol)
   Genes: WP_014552408.1

49. Maltodextrin glucosidase (maltotriose) (MLTG1), EC 3.2.1.20
   H2O + Maltotriose => D-Glucose + Maltose  (cytosol)
   Genes: WP_014552408.1

50. Methylmalonyl-CoA decarboxylase (MMCD), EC 4.1.1.9
   H+ + (S)-Methylmalonyl-CoA => CO2 + Propanoyl-CoA  (cytosol)

51. Pyruvate synthase (POR3b)
   2-Oxobutanoate + CoA + Ferredoxin (oxidized form 4:2) <=> CO2 + H+ + Propanoyl-CoA + Ferredoxin (reduced form 4:2)  (cytosol)
   Genes: WP_014553508.1 and WP_014553509.1 and WP_014553510.1 and WP_041607271.1

52. 4-methyl-2-oxopentaoate dehydrogenase (ferredoxin) (VOR1b)
   4-Methyl-2-oxopentanoate + CoA + Ferredoxin (oxidized form 4:2) <=> CO2 + H+ + Isovaleryl-CoA + Ferredoxin (reduced form 4:2)  (cytosol)
   Genes: WP_014553508.1 and WP_014553509.1 and WP_014553510.1 and WP_041607271.1

53. 3-methyl-2-oxobutanoate dehydrogenase (ferredoxin) (VOR2b)
   3-Methyl-2-oxobutanoate + CoA + Ferredoxin (oxidized form 4:2) <=> CO2 + H+ + Isobutyryl-CoA + Ferredoxin (reduced form 4:2)  (cytosol)
   Genes: WP_014553508.1 and WP_014553509.1 and WP_014553510.1 and WP_041607271.1

54. 3-methyl-2-oxopentanoate dehydrogenase (ferredoxin) (VOR3b)
   (S)-3-Methyl-2-oxopentanoate + CoA + Ferredoxin (oxidized form 4:2) <=> CO2 + H+ + 2-Methylbutanoyl-CoA + Ferredoxin (reduced form 4:2)  (cytosol)
   Genes: WP_014553508.1 and WP_014553509.1 and WP_014553510.1 and WP_041607271.1

55. Phosphate acetyltransferase (PTA2), EC 2.3.1.8
   Phosphate + Propanoyl-CoA => CoA + Propanoyl phosphate  (cytosol)
   Genes: WP_014552959.1

56. Propionate kinase (PPAKr), EC 2.7.2.15
   ADP + Propanoyl phosphate <=> ATP + Propionate (n-C3:0)  (cytosol)
   Genes: WP_014552960.1

57. 2-Oxobutanoate formate lyase (OBTFL), EC 2.3.1.54
   2-Oxobutanoate + CoA => Formate + Propanoyl-CoA  (cytosol)
   Genes: WP_014553357.1 and WP_014553358.1

58. Phosphomannomutase (PMANM), EC 5.4.2.8
   D-Mannose 1-phosphate <=> D-Mannose 6-phosphate  (cytosol)
   Genes: WP_014553450.1 or WP_014553465.1 or WP_014554067.1

59. Sucrose hydrolyzing enzyme (SUCR), EC 3.2.1.48
   H2O + Sucrose => D-Fructose + D-Glucose  (cytosol)
   Genes: WP_014552408.1 or WP_014553666.1

60. Trehalose-6-phosphate hydrolase (TRE6PH), EC 3.2.1.93
   H2O + Alpha,alpha'-Trehalose 6-phosphate => D-Glucose 6-phosphate + D-Glucose  (cytosol)
   Genes: WP_014552408.1

61. Trehalose-phosphatase (TRE6PP), EC 3.1.3.12
   H2O + Alpha,alpha'-Trehalose 6-phosphate => Phosphate + Trehalose  (cytosol)
   Genes: WP_014552290.1 or (WP_014552290.1 and WP_014552575.1)

62. Alpha,alpha-trehalase (TREH), EC 3.2.1.28
   H2O + Trehalose => 2 D-Glucose  (cytosol)

63. UDPglucose 4-epimerase (UDPG4E), EC 5.1.3.2
   UDPglucose <=> UDPgalactose  (cytosol)
   Genes: WP_014552540.1 or WP_014552552.1 or WP_014553480.1

64. Uridine hydrolase (URIH), EC 3.2.2.3
   H2O + Uridine => D-Ribose + Uracil  (cytosol)
   Genes: WP_014552587.1 or WP_014553972.1

Genes: WP_014552446.1, WP_014553702.1, WP_014553703.1, WP_014552587.1, WP_014552411.1, WP_014552557.1, WP_083787831.1, WP_014553455.1, WP_014552774.1, WP_014553210.1, WP_014552250.1, WP_014552353.1, WP_014552365.1, WP_014552421.1, WP_014552632.1, WP_014552660.1, WP_014552955.1, WP_014553043.1, WP_014553553.1, WP_014554025.1, WP_014553972.1, WP_014553054.1, WP_014553307.1, WP_014552292.1, WP_014552851.1, WP_014553666.1, WP_014553459.1, WP_014554098.1, WP_014552975.1, WP_014552556.1, WP_014552792.1, WP_014553479.1, WP_014552206.1, WP_014552680.1, WP_014552237.1, WP_014552505.1, WP_014554028.1, WP_050755990.1, WP_014552483.1, WP_014552662.1, WP_014552408.1, WP_014553357.1, WP_014553358.1, WP_014552562.1, WP_014553723.1, WP_014552784.1, WP_014553450.1, WP_014553465.1, WP_014553791.1, WP_014554067.1, WP_014553508.1, WP_014553509.1, WP_014553510.1, WP_041607271.1, WP_014552960.1, WP_014553950.1, WP_014552959.1, WP_014552290.1, WP_014552575.1, WP_014552540.1, WP_014552552.1, WP_014553480.1